MapMan bin: Cell cycle organisation > cell cycle control > cyclin-dependent regulation > cyclin-dependent protein kinase complex > catalytic component CDKC
Species: Solanum lycopersicum
Database: MapMan bin assignment (PLAZA 5.0)
Identifier: 13.1.1.2.3
Parent bin: Cell cycle organisation > cell cycle control > cyclin-dependent regulation > cyclin-dependent protein kinase complex

Genes assigned to this bin (2):
- CDKC (cyclin dependent kinase C)
- LOC101268768 (cyclin-dependent kinase C-2)
